L-leucine biosynthesis in Streptococcus halitosis

Class: Amino-acid biosynthesis. Proteins placed by automatic annotation (unreviewed entries).

Sub-pathway: L-leucine from 3-methyl-2-oxobutanoate
Step 1 of 4: 2-isopropylmalate synthase (EC 2.3.3.13). Genes: leuA (DB729_005155, A0A426FYA1)
  3-methyl-2-oxobutanoate + acetyl-CoA + H2O = (2S)-2-isopropylmalate + CoA + H(+) [RHEA:21524]
Step 2 of 4: 3-isopropylmalate dehydratase (EC 4.2.1.33). Genes: leuC (DB729_005170, A0A426FY89), leuD (DB729_005175, A0A426FYC6)
  (2R,3S)-3-isopropylmalate = (2S)-2-isopropylmalate [RHEA:32287]
Step 3 of 4: 3-isopropylmalate dehydrogenase (EC 1.1.1.85). Genes: leuB (DB729_005160, A0A426FYA0)
  (2R,3S)-3-isopropylmalate + NAD(+) = 4-methyl-2-oxopentanoate + CO2 + NADH [RHEA:32271]
Step 4 of 4: branched-chain-amino-acid transaminase (EC 2.6.1.42). Genes: DB729_004930 (A0A426FY69)
  L-leucine + 2-oxoglutarate = 4-methyl-2-oxopentanoate + L-glutamate [RHEA:18321]
  L-isoleucine + 2-oxoglutarate = (S)-3-methyl-2-oxopentanoate + L-glutamate [RHEA:24801]
  L-valine + 2-oxoglutarate = 3-methyl-2-oxobutanoate + L-glutamate [RHEA:24813]
